Organism: Callithrix jacchus

Ligands in cell-cell communication lists:
LCN1: listed by ConnectomeDB2025; inferred from the human pair; PMID 11287427

Receptor: LMBR1L